Arginine and proline metabolism in Intestinimonas gabonensis
Subsystem of 1702285.3 (emmamglass/ProbioticsAndWomensHealth), a genome-scale metabolic model of Intestinimonas gabonensis. It holds 27 reactions and 28 genes.
The model file names no subsystems; reactions are grouped by the subsystem or pathway that their identifiers have in BiGG, VMH, KEGG or MetaCyc, so a group may be only a fragment of its pathway.
Gene identifiers with a prefix, such as cbol:CGC65_22275, appear to be sequence matches in KEGG and can belong to other species.

- Creatinine + H2O ⇌ Creatine in the cytosol. Creatinine amidohydrolase (EC 3.5.2.10), encoded by cbol:CGC65_22275 or mfun:GXM21_07170 or ssm:Spirs_3014.
- H2O + H+ + Creatinine ⇌ N-Methylhydantoin + NH3 in the cytosol. Creatinine iminohydrolase (EC 3.5.4.1, 3.5.4.21), encoded by loki:Lokiarch_40350.
- (2S,4R)-2-amino-4-hydroxypentanedioate + 2-Oxoglutarate ⇌ (2R)-2-hydroxy-4-oxopentanedioate + L-Glutamate in the cytosol. L-erythro-4-Hydroxyglutamate:2-oxoglutarate aminotransferase (EC 2.6.1.1, 2.6.1.23), encoded by fpla:A4U99_09285.
- Acetyl-CoA + L-Glutamate → N-Acetyl-L-glutamate + CoA + H+ in the cytosol. Amino-Acid N-Acetyltransferase (EC 2.3.1.1), encoded by ade:Adeh_1022 or vbc:C5Q97_11410 or ibu:IB211_02069c.
- L-Glutamate + N-Acetylornithine ⇌ Ornithine + N-Acetyl-L-glutamate in the cytosol. 2-N-acetyl-L-ornithine:L-glutamate N-acetyltransferase (EC 2.3.1.35), encoded by ibu:IB211_02069c.
- N-Acetylornithine + H2O ⇌ Ornithine + Acetate in the cytosol. 2-N-acetyl-L-ornithine amidohydrolase (EC 3.5.1.14, 3.5.1.16), encoded by bfm:BP422_05620 or psim:KR76_22665.
- N-Acetyl-L-citrulline + H2O ⇌ Acetate + Citrulline in the cytosol. N-acetyl-L-citrulline amidohydrolase (EC 3.5.1.16), encoded by bfm:BP422_05620 or psim:KR76_22665.
- Ornithine + H+ → CO2 + Putrescine in the cytosol. Ornithine Decarboxylase (EC 4.1.1.17), encoded by nsh:GXM_10276.
- Acetyl-CoA + Putrescine → N-Acetylputrescine + CoA + H+ in the cytosol. Acetyl-Coa:Putrescine N-Acetyltransferase (EC 2.3.1.57), encoded by hall:LC1Hm_2442 or kol:Kole_0850.
- Ornithine + Carbamoylphosphate → Phosphate + H+ + Citrulline in the cytosol. Carbamoyl-phosphate:L-ornithine carbamoyltransferase (EC 2.1.3.3), encoded by ibu:IB211_02065c.
- ATP + N-Acetyl-L-glutamate ⇌ ADP + n-acetylglutamyl-phosphate in the cytosol. ACETYLGLUTKIN-RXN (EC 2.7.2.8), encoded by ibu:IB211_02067c.
- n-acetylglutamyl-phosphate + NADPH + H+ ⇌ 2-Acetamido-5-oxopentanoate + NADP + Phosphate in the cytosol. N-Acetyl-G-Glutamyl-Phosphate Reductase, Irreversible, Mitochondrial (EC 1.2.1.38), encoded by fpla:A4U99_11040.
- 2-Oxoglutarate + N-Acetylornithine ⇌ L-Glutamate + 2-Acetamido-5-oxopentanoate in the cytosol. 2-N-acetyl-L-ornithine:2-oxoglutarate 5-aminotransferase (EC 2.6.1.11), encoded by ibu:IB211_02066c.
- ATP + L-Glutamate ⇌ ADP + L-Glutamyl 5-phosphate in the cytosol. ATP-L-glutamate 5-phosphotransferase (EC 2.7.2.11), encoded by fpla:A4U99_02030.
- L-Glutamyl 5-phosphate + NADPH + H+ → L-Glutamate5-semialdehyde + NADP + Phosphate in the cytosol. Glutamate-5-Semialdehyde Dehydrogenase, Glyoxysome (EC 1.2.1.41), encoded by fpla:A4U99_02025.
- 4-Guanidinobutanamide + H2O → 4-Guanidinobutanoate + NH3 in the cytosol. 4-Guanidinobutanamide amidohydrolase (EC 3.5.1.4), encoded by paej:H70737_07045 or lagg:B0E33_10030 or coh:EAV92_23510.
- L-Arginine + H+ ⇌ Agmatine + CO2 in the cytosol. ARGDC (EC 4.1.1.19), encoded by eha:Ethha_2173.
- Carbamoylphosphate + N-Acetylornithine → N-Acetyl-L-citrulline + Phosphate + H+ in the cytosol. carbamoyl-phosphate:N2-acetyl-L-ornithine carbamoyltransferase (EC 2.1.3.9), encoded by bpj:B2904_orf2101.
- N4-Acetylaminobutanal + H2O + NAD ⇌ 4-Acetamidobutanoate + NADH + 2 H+ in the cytosol. N4-Acetylaminobutanal:NAD+ oxidoreductase (EC 1.2.1.3), encoded by ibu:IB211_02280.
- 4-Aminobutanal + H2O + NADP ⇌ GABA + NADPH + 2 H+ in the cytosol. 4-Aminobutyraldehyde:NAD+ oxidoreductase (EC 1.2.1.3), encoded by ibu:IB211_02280.
- H2O + NAD + 4-Aminobutanal ⇌ NADH + 2 H+ + GABA in the cytosol. 1-pyrroline dehydrogenase (EC 1.2.1.-, 1.2.1.19, 1.2.1.3), encoded by ibu:IB211_02280.
- gamma-L-Glutamylputrescine + H2O + O2 → gamma-glutamyl-gamma-butyraldehyde + NH3 + H2O2 in the cytosol. rxn05124 (EC 1.4.3.-, 1.4.3.M3), encoded by btt:HD73_0482.
- Allophanate + H2O + 3 H+ → 2 CO2 + 2 NH3 in the cytosol. Urea-1-carboxylate amidohydrolase (EC 3.5.1.54), encoded by ndp:E2C04_14660.
- L-Proline + NADP ⇌ 1-Pyrroline-5-carboxylate + NADPH + 2 H+ in the cytosol. 1-pyrroline-5-carboxylate reductase (EC 1.5.1.2), encoded by fpla:A4U99_07255.
- NAD + L-Proline ⇌ NADH + 2 H+ + 1-Pyrroline-5-carboxylate in the cytosol. 1-pyrroline-5-carboxylate reductase (EC 1.5.1.2), encoded by fpla:A4U99_07255.
- trans-4-Hydroxy-L-proline + NAD ⇌ 3-Hydroxy-L-1-pyrroline-5-carboxylate + NADH + 2 H+ in the cytosol. HPROa (EC 1.5.1.2), encoded by fpla:A4U99_07255.
- NADP + trans-4-Hydroxy-L-proline ⇌ NADPH + 2 H+ + 3-Hydroxy-L-1-pyrroline-5-carboxylate in the cytosol. L-hydroxyproline dehydrogenase (NADP) (EC 1.5.1.2), encoded by fpla:A4U99_07255.